Cellular respiration > tricarboxylic acid cycle > aconitase
Asparagus officinalis, MapMan bin assignment (PLAZA 5.0)

Identifier: 2.3.2
Parent bin: Cellular respiration > tricarboxylic acid cycle

Genes assigned to this bin (3):
- evm.TU.AsparagusV1_07.3784.V1.1
- evm.TU.AsparagusV1_10.197.V1.1
- evm.TU.AsparagusV1_04.2185.V1.1
